One subsystem of EMBL GEMs Pseudomonas zeshuii KACC 15471, a genome-scale metabolic model of Pseudomonas zeshuii KACC 15471: 7 reactions and 5 genes.
The model file names no subsystems; reactions are grouped by the subsystem or pathway that their identifiers have in BiGG, VMH, KEGG or MetaCyc, so a group may be only a fragment of its pathway.

- CoA + 4 H+ + O-Succinylbenzoyl-CoA ⇌ Succinyl-CoA + Benzoyl-CoA in the cytosol. Benzoylsuccinyl-CoA thiolase, no gene assigned.
- 4 H+ + Succinyl-CoA + Benzoate ⇌ Succinate + Benzoyl-CoA in the cytosol. Succinyl:benzoate CoA transferase, no gene assigned.
- 4-Hydroxybenzoate + Succinyl-CoA ⇌ Succinate + 4 hydroxybenoyl CoA in the cytosol. Succinyl:4-hydroxybenzoate CoA transferase, no gene assigned.
- 6 H+ + 4 hydroxybenoyl CoA + Ferredoxin (reduced form 4:2) → H2O + Benzoyl-CoA + Ferredoxin (oxidized form 4:2) in the cytosol. 4-hydroxybenzoylCoA reducatse, encoded by WP_010795208.1 and WP_010799113.1 and WP_010799114.1.
- NAD+ + Benzyl alcohol ⇌ H+ + NADH + Benzaldehyde in the cytosol. Benzyl alcohol dehydrogenase (EC 1.1.1.90), encoded by WP_010798999.1.
- H2O + NAD+ + Benzaldehyde → 2 H+ + NADH + Benzoate in the cytosol. Benzaldehyde dehydrogenase (EC 1.2.1.29), no gene assigned.
- H2O + NAD+ + 4-Hydroxybenzaldehyde → 4-Hydroxybenzoate + 2 H+ + NADH in the cytosol. VNDH 2 (EC 1.2.1.64), encoded by WP_073450421.1.

Subsystem: Aromatic Compound degradation